Organism: Sus scrofa

Ligands in cell-cell communication lists:
[this receptor]: listed by ConnectomeDB2025; inferred from the human pair; PMID 15048703, 23052204
CD6: listed by ConnectomeDB2025; inferred from the human pair; PMID 26146185
L1CAM: listed by ConnectomeDB2025; inferred from the human pair; PMID 22983139
LGALS8: listed by ConnectomeDB2025; inferred from the human pair; PMID 20876211
LOC110258323: listed by ConnectomeDB2025; inferred from the human pair; PMID 23729438
S100A8: listed by ConnectomeDB2025; inferred from the human pair; PMID 27151304
S100A9: listed by ConnectomeDB2025; inferred from the human pair; PMID 27151304

Receptor: ALCAM